A KEGG organism pathway
Organism: Coturnix japonica (Japanese quail) (Eukaryotes > Animals > Birds > Galliformes)
Derived from the reference map by orthology, which does not show that the pathway is active here.

## Interactions and regulation (reference wiring, genes placed by orthology)
  Key: -> activation, -| inhibition, => induced expression, =| repressed expression, --- binding, -+- dissociation, ..> indirect effect, -/- lost interaction, ... state change.
  CLDN34 group (CLDN34, CLDN7, CLDN8, CLDN14, CLDN10, CLDN1, CLDN23, CLDN20, CLDN2, CLDN18, CLDN11, CLDN16, CLDN5, CLDN3, CLDN25, CLDN19, CLDN12, 107324050 [CLDN], 107317818 [CLDN], 107313287 [CLDN], 107313288 [CLDN], 107322708 [CLDN], 107322710 [CLDN], 107323391 [CLDN]) --- CLDN34 group
  OCLN --- OCLN
  F11R --- F11R; ITGB2
  NECTIN3 --- NECTIN1
  107322032 [CD80] -> CD28; CTLA4; CD274
  CD86 -> CD28; CTLA4
  ICOSLG -> ICOS; CD28; CTLA4
  VSIR -> IGSF11
  CD274 -> 107322032 [CD80]
  107321563 [MHC1] -> CD8A group (CD8A, CD8B, 107313872 [CD8A], 107313873 [CD8A], 107313870 [CD8A], 107313871 [CD8A]); 107319229 [TRBV]/107319258 [TRBV]
  F11R --- JAM2; JAM3
  JAM3 --- JAM2; JAM3
  JAM2 --- JAM2; JAM3
  ESAM --- ESAM
  CDH5 --- CDH5
  JAM3 --- ITGB2
  CDH2 -> CDH2
  NCAM2/NCAM1 --- NCAM2/NCAM1
  CADM1 --- CADM1
  NEGR1 --- NEGR1
  NFASC --- the complex of CNTNAP1 + CNTN1
  CNTN2 --- the complex of CNTNAP2 + CNTN2
  NECTIN1 -> NECTIN1
  107319443 [CDH1]/107319509 [CDH1] -> 107319443 [CDH1]/107319509 [CDH1]
  107307384 [MHC2] group (107307384 [MHC2], 107321546 [MHC2], 107317826 [MHC2], 107321548 [MHC2], 107321549 [MHC2], 107321554 [MHC2]) -> 107318700 [CD4]; 107319229 [TRBV]/107319258 [TRBV]
  CD274 -> PDCD1
  CD40 --- CD40LG
  PECAM1 --- PECAM1
  XG/CD99/CD99L2 --- XG/CD99/CD99L2
  the complex of ITGA9 + ITGB1 -> VCAM1
  VCAM1 --- the complex of ITGB7 + ITGA4
  JAM2 --- the complex of ITGB1 + ITGA4
  the complex of ITGB1 + ITGA4 -> VCAM1
  LRRC4C -> NTNG1
  LRRC4 -> NTNG2
  LRRC4B -> PTPRF
  MPZ --- MPZ
  107319443 [CDH1]/107319509 [CDH1] --- 107319443 [CDH1]/107319509 [CDH1]
  CDH2 --- CDH2
  107306119 [PDCD1LG2] -> PDCD1
  ALCAM --- CD6
  CD40LG -> CD40
  CD28 -> 107322032 [CD80]
  JAM3 --- ITGB2
  107317183 [SELP] --- SELPLG
  SELPLG -> 107317183 [SELP]; SELE
  SELE --- GLG1
  MADCAM1 --- the complex of ITGB7 + ITGA4
  NRXN3/NRXN1 -> NLGN4X group (NLGN4X, NLGN1, NLGN3, 107307067 [NLGN])
  PTPRS --- SLITRK1 group (SLITRK1, SLITRK2, SLITRK4, SLITRK5, SLITRK6)
  PTPRD --- SLITRK3
  ITGB2 -> CD226
  PECAM1 -> PECAM1
  CNTN1 -> NRCAM
  NCAM2/NCAM1 -> NCAM2/NCAM1
  CADM3 --- CADM3
  PTPRM --- PTPRM
  NFASC --- the complex of CNTNAP1 + CNTN1
  107319512 [CDH3] --- 107319512 [CDH3]
  CNTN2 --- CNTN2
  CNTN2 --- the complex of CNTNAP2 + CNTN2
  CDH4 -> CDH4
  CDH15 --- CDH15

## Genes
  CD2 (107321960): T-cell surface antigen CD2 isoform X1 [K06449]
  VSIR (107315748): V-type immunoglobulin domain-containing suppressor of T-cell activation [K23268]
  IGSF11 (107320354): immunoglobulin superfamily member 11 [K06791]
  107322032: T-lymphocyte activation antigen CD80 isoform X1 [K05412]
  CD274 (107306120): programmed cell death 1 ligand 1 isoform X1 [K06745]
  CD28 (107316578): T-cell-specific surface glycoprotein CD28 [K06470]
  CD86 (107319044): T-lymphocyte activation antigen CD86 [K05413]
  CTLA4 (107316579): cytotoxic T-lymphocyte protein 4 [K06538]
  ICOSLG (107324170): ICOS ligand [K06710]
  ICOS (107316577): inducible T-cell costimulator [K06713]
  107307384: HLA class II histocompatibility antigen, DR alpha chain-like [K06752]
  107321546: class II histocompatibility antigen, B-L beta chain-like precursor [K06752]
  107317826: class II histocompatibility antigen, B-L beta chain-like isoform X1 [K06752]
  107321548: class II histocompatibility antigen, M alpha chain isoform X1 [K06752]
  107321549: HLA class II histocompatibility antigen, DM beta chain-like [K06752]
  107321554: LOW QUALITY PROTEIN: class II histocompatibility antigen, B-L beta chain-like [K06752]
  107319229: M1-specific T cell receptor beta chain-like [K10785]
  107319258: M1-specific T cell receptor beta chain-like [K10785]
  107318700: T-cell surface glycoprotein CD4-like [K06454]
  107321563: LOW QUALITY PROTEIN: class I histocompatibility antigen, F10 alpha chain-like [K06751]
  CD8A (107314059): T-cell surface glycoprotein CD8 alpha chain isoform X1 [K06458]
  107313872: LOW QUALITY PROTEIN: T-cell surface glycoprotein CD8 alpha chain-like [K06458]
  107313873: T-cell surface glycoprotein CD8 alpha chain-like [K06458]
  107313870: T-cell surface glycoprotein CD8 alpha chain-like [K06458]
  107313871: T-cell surface glycoprotein CD8 alpha chain-like isoform X1 [K06458]
  CD8B (107314067): T-cell surface glycoprotein CD8 beta chain [K06459]
  107306119: programmed cell death 1 ligand 2-like isoform X1 [K06708]
  CD276 (107318657): CD276 antigen isoform X1 [K06746]
  VTCN1 (107319549): V-set domain-containing T-cell activation inhibitor 1 isoform X1 [K06747]
  PDCD1 (107318303): programmed cell death protein 1 [K06744]
  CD40 (107323159): tumor necrosis factor receptor superfamily member 5 isoform X1 [K03160]
  CD40LG (107312660): CD40 ligand [K03161]
  ALCAM (107321064): CD166 antigen [K06547]
  CD6 (107314129): LOW QUALITY PROTEIN: T-cell differentiation antigen CD6 [K06456]
  CD226 (107309942): CD226 antigen [K06567]
  ITGB2 (107316393): integrin beta-2 [K06464]
  PTPRC (107317159): receptor-type tyrosine-protein phosphatase C isoform X1 [K06478; EC 3.1.3.48]
  NECTIN3 (107321346): nectin-3 isoform X1 [K06592]
  CLDN34 (107325744): claudin-34 [K06087]
  CLDN7 (107307377): claudin-7 [K06087]
  CLDN8 (107323969): claudin-8-like [K06087]
  CLDN14 (107323991): claudin-14 [K06087]
  107324050: claudin-8-like [K06087]
  CLDN10 (107308007): claudin-10 isoform X1 [K06087]
  107317818: claudin-19-like isoform X1 [K06087]
  CLDN1 (107318265): claudin-1 [K06087]
  CLDN23 (107313506): claudin-23 [K06087]
  107313287: claudin-22-like [K06087]
  107313288: claudin-22-like [K06087]
  CLDN20 (107311608): claudin-20 [K06087]
  CLDN2 (107312820): claudin-2 [K06087]
  CLDN18 (107317997): claudin-18 isoform X2 [K06087]
  CLDN11 (107318325): claudin-11 [K06087]
  CLDN16 (107318099): claudin-16 [K06087]
  CLDN5 (107321057): claudin-5 [K06087]
  107322708: claudin-4-like [K06087]
  107322710: claudin-4-like [K06087]
  CLDN3 (107322722): claudin-3 [K06087]
  CLDN25 (107324139): putative claudin-25 [K06087]
  107323391: claudin-16-like [K06087]
  CLDN19 (107323392): claudin-19 [K06087]
  CLDN12 (107309011): claudin-12 [K06087]
  OCLN (107325447): occludin [K06088]
  F11R (107324344): junctional adhesion molecule A [K06089]
  JAM2 (107322597): junctional adhesion molecule B isoform X1 [K06735]
  JAM3 (107324165): junctional adhesion molecule C [K06785]
  ESAM (107324300): endothelial cell-selective adhesion molecule [K06787]
  CDH5 (107319340): cadherin-5 isoform X1 [K06533]
  PECAM1 (107322005): platelet endothelial cell adhesion molecule isoform X1 [K06471]
  XG (107306135): glycoprotein Xg [K06520]
  CD99 (107305942): CD99 antigen isoform X1 [K06520]
  CD99L2 (107312928): CD99 antigen-like protein 2 [K06520]
  SELPLG (107321390): P-selectin glycoprotein ligand 1 [K06544]
  107317183: E-selectin-like [K06496]
  ITGA4 (107316604): integrin alpha-4 [K06483]
  ITGB1 (107308921): integrin beta-1 precursor [K05719]
  ITGA9 (107309871): LOW QUALITY PROTEIN: integrin alpha-9 [K06585]
  VCAM1 (107317567): vascular cell adhesion protein 1 isoform X1 [K06527]
  ITGB7 (107306950): integrin beta-7 isoform X1 [K06590]
  MADCAM1 (107325549): mucosal addressin cell adhesion molecule 1 [K06779]
  CD34 (107324782): hematopoietic progenitor cell antigen CD34 isoform X1 [K06474]
  GLG1 (107319158): Golgi apparatus protein 1 [K06816]
  SELE (107317295): E-selectin [K06494]
  NECTIN1 (107324238): nectin-1 isoform X2 [K06081]
  CDH2 (107310115): cadherin-2 [K06736]
  NCAM2 (107322555): LOW QUALITY PROTEIN: neural cell adhesion molecule 2 [K06491]
  NCAM1 (107324213): neural cell adhesion molecule 1 isoform X1 [K06491]
  CADM1 (107324265): cell adhesion molecule 1 isoform X1 [K06781]
  NEGR1 (107317809): neuronal growth regulator 1 isoform X2 [K06775]
  NTNG1 (107317161): netrin-G1 isoform X2 [K07522]
  LRRC4C (107314838): leucine-rich repeat-containing protein 4C [K07523]
  NTNG2 (107321806): netrin-G2 isoform X1 [K16359]
  LRRC4 (107307676): leucine-rich repeat-containing protein 4 [K16351]
  PTPRF (107317429): receptor-type tyrosine-protein phosphatase F isoform X2 [K05695; EC 3.1.3.48]
  LRRC4B (107307330): leucine-rich repeat-containing protein 4B [K16360]
  SDC1 (107312253): syndecan-1 [K06257]
  SDC2 (107310366): syndecan-2 [K16336]
  SDC3 (107324019): syndecan-3 [K16337]
  SDC4 (107322940): syndecan-4 isoform X1 [K16338]
  ITGAV (107316434): integrin alpha-V [K06487]
  ITGB8 (107309198): integrin beta-8 isoform X1 [K06591]
  ITGA8 (107309024): integrin alpha-8 [K06584]
  NRXN3 (107315129): neurexin 3 isoform X4 [K07377]
  NRXN1 (107310847): neurexin-1 isoform X1 [K07377]
  107307067: neuroligin-2-like isoform X1 [K07378]
  NLGN4X (107306043): neuroligin-4, X-linked isoform X1 [K07378]
  NLGN1 (107318274): neuroligin-1 isoform X1 [K07378]
  NLGN3 (107312598): neuroligin-3 isoform X1 [K07378]
  PTPRS (107325507): receptor-type tyrosine-protein phosphatase S isoform X14 [K06778; EC 3.1.3.48]
  SLITRK1 (107308028): SLIT and NTRK-like protein 1 [K25832]
  SLITRK2 (107313072): SLIT and NTRK-like protein 2 [K25833]
  SLITRK4 (107312872): SLIT and NTRK-like protein 4 isoform X1 [K25835]
  SLITRK5 (107307999): SLIT and NTRK-like protein 5 [K25836]
  SLITRK6 (107308027): SLIT and NTRK-like protein 6 [K25837]
  PTPRD (107306109): receptor-type tyrosine-protein phosphatase delta isoform X1 [K06777; EC 3.1.3.48]
  SLITRK3 (107318344): SLIT and NTRK-like protein 3 [K25834]
  CADM3 (107324516): cell adhesion molecule 3 isoform X1 [K06780]
  NRCAM (107309448): neuronal cell adhesion molecule isoform X1 [K06756]
  CNTN1 (107309601): contactin-1 [K06759]
  PTPRM (107310045): receptor-type tyrosine-protein phosphatase mu isoform X1 [K05693; EC 3.1.3.48]
  CNTN2 (107324704): contactin-2 [K06760]
  NFASC (107324725): neurofascin isoform X1 [K06757]
  CNTNAP1 (107325325): contactin-associated protein 1 isoform X2 [K07379]
  CNTNAP2 (107309834): contactin-associated protein-like 2 isoform X1 [K07380]
  MPZ (107307597): LOW QUALITY PROTEIN: myelin protein P0 [K06770]
  107319443: LOW QUALITY PROTEIN: cadherin-1-like [K05689]
  107319509: cadherin-1 isoform X1 [K05689]
  VCAN (107306522): versican core protein isoform X1 [K06793]
  ITGA6 (107316693): integrin alpha-6 isoform X1 [K06485]
  107319512: LOW QUALITY PROTEIN: B-cadherin-like [K06796]
  CDH4 (107322998): cadherin-4 [K06797]
  CDH15 (107319526): LOW QUALITY PROTEIN: cadherin-15 [K06809]
  NEO1 (107318496): neogenin isoform X1 [K06766]

The pathway described above: Cell adhesion molecules - Coturnix japonica (Japanese quail)
KEGG pathway cjo04514
Class: Environmental Information Processing > Signaling molecules and interaction
